Organism: Sphingorhabdus wooponensis. Proteins placed by automatic annotation (unreviewed entries).

Sub-pathway: L-tryptophan from chorismate
Step 2 of 5: anthranilate phosphoribosyltransferase (EC 2.4.2.18). Genes: trpD (D7D48_05005, A0A3R8R899)
  N-(5-phospho-beta-D-ribosyl)anthranilate + diphosphate = 5-phospho-alpha-D-ribose 1-diphosphate + anthranilate [RHEA:11768]
Step 3 of 5: phosphoribosylanthranilate isomerase (EC 5.3.1.24). Genes: trpF (D7D48_05610, A0A3R8WKY5)
  N-(5-phospho-beta-D-ribosyl)anthranilate = 1-(2-carboxyphenylamino)-1-deoxy-D-ribulose 5-phosphate [RHEA:21540]
Step 4 of 5: indole-3-glycerol-phosphate synthase (EC 4.1.1.48). Genes: trpC (D7D48_05010, A0A3R8Q9H5)
  1-(2-carboxyphenylamino)-1-deoxy-D-ribulose 5-phosphate + H(+) = (1S,2R)-1-C-(indol-3-yl)glycerol 3-phosphate + CO2 + H2O [RHEA:23476]
Step 5 of 5: tryptophan synthase (EC 4.2.1.20). Genes: trpA (D7D48_05620, A0A3R8Q4Y4), trpB (D7D48_05615, A0A3R8Q928)
  (1S,2R)-1-C-(indol-3-yl)glycerol 3-phosphate + L-serine = D-glyceraldehyde 3-phosphate + L-tryptophan + H2O [RHEA:10532]

Pathway: L-tryptophan biosynthesis (amino-acid biosynthesis) in Sphingorhabdus wooponensis.
